Lipoprotein biosynthesis (signal peptide cleavage) in Crassaminicella thermophila

Class: Protein modification. Proteins placed by automatic annotation (unreviewed entries).

Other members. Genes: lspA (FQB35_06160, A0A5C0SDZ9)
